DUMP biosynthesis in Candidatus Thiomargarita nelsonii

Class: Pyrimidine metabolism. Proteins placed by automatic annotation (unreviewed entries).

Sub-pathway: dUMP from dCTP (dUTP route)
Step 1 of 2: dCTP deaminase (EC 3.5.4.13). Genes: dcd (PN36_07090, A0A0A6PBZ8)
  dCTP + H2O + H(+) = dUTP + NH4(+) [RHEA:22680]
